# Protein homeostasis > ubiquitin-proteasome system > ubiquitin-fold protein deconjugation > ubiquitin deconjugation > UBP deubiquitinase activities > deubiquitinase (UBP23)

Organism: Panicum hallii
Source: MapMan bin assignment (PLAZA 5.0)

Genes assigned to this bin (2):
- Pahal.4G301300
- Pahal.1G430300

Identifier: 19.2.3.1.1.8
Parent bin: Protein homeostasis > ubiquitin-proteasome system > ubiquitin-fold protein deconjugation > ubiquitin deconjugation > UBP deubiquitinase activities
